D-alanine biosynthesis in Ditibartonella apis

Class: Amino-acid biosynthesis. Proteins placed by automatic annotation (unreviewed entries).

Sub-pathway: D-alanine from L-alanine
Step 1 of 1: alanine racemase (EC 5.1.1.1). Genes: PEB0149_014510 (A0A1R0FAI9)
  L-alanine = D-alanine [RHEA:20249]
